L-tyrosine biosynthesis in Epichloe festucae Fl1

Class: Amino-acid biosynthesis. Proteins placed by automatic annotation (unreviewed entries).

Sub-pathway: (4-hydroxyphenyl)pyruvate from prephenate (NADP(+) route)
Step 1 of 1: prephenate dehydrogenase (NADP(+)) (EC 1.3.1.13). Genes: C2857_003444 (A0A7S9PSB4)
  prephenate + NADP(+) = 3-(4-hydroxyphenyl)pyruvate + CO2 + NADPH [RHEA:21640]
